7-cyano-7-deazaguanine biosynthesis in Klebsiella pneumoniae IS43

Class: Purine metabolism. Proteins placed by automatic annotation (unreviewed entries).

Member: 6-carboxytetrahydropterin synthase (EC 4.1.2.50). Genes: W1DUV7
  7,8-dihydroneopterin 3'-triphosphate + H2O = 6-carboxy-5,6,7,8-tetrahydropterin + triphosphate + acetaldehyde + 2 H(+) [RHEA:27966]
Member: 7-carboxy-7-deazaguanine synthase (EC 4.3.99.3). Genes: queE (W1DT25)
  6-carboxy-5,6,7,8-tetrahydropterin + H(+) = 7-carboxy-7-carbaguanine + NH4(+) [RHEA:27974]
Member: 7-cyano-7-deazaguanine synthase (EC 6.3.4.20). Genes: queC (W1DFW6)
  7-carboxy-7-carbaguanine + NH4(+) + 2 ATP = 7-cyano-7-carbaguanine + 2 AMP + 2 diphosphate + 2 H(+) [RHEA:27982]
